Pyridoxine 5'-phosphate biosynthesis in Gordonia amarae NBRC 15530

Class: Cofactor biosynthesis. Proteins placed by automatic annotation (unreviewed entries).

Sub-pathway: pyridoxine 5'-phosphate from D-erythrose 4-phosphate
Step 3 of 5: phosphoserine transaminase (EC 2.6.1.52). Genes: serC (GOAMR_52_00400, G7GS79)
  4-(phosphooxy)-L-threonine + 2-oxoglutarate = (R)-3-hydroxy-2-oxo-4-phosphooxybutanoate + L-glutamate [RHEA:16573]
  O-phospho-L-serine + 2-oxoglutarate = 3-phosphooxypyruvate + L-glutamate [RHEA:14329]
